MapMan bin: Photosynthesis > photophosphorylation > photosystem I > PS-I complex > component PsaI
Species: Populus trichocarpa
Database: MapMan bin assignment (PLAZA 5.0)
Identifier: 1.1.4.2.9
Parent bin: Photosynthesis > photophosphorylation > photosystem I > PS-I complex

Genes assigned to this bin (2):
- Potri.016G094033
- psaI (photosystem I subunit VIII)
